Molybdopterin biosynthesis in Cryobacterium serini

Class: Cofactor biosynthesis. Proteins placed by automatic annotation (unreviewed entries).

Member: molybdopterin molybdotransferase (EC 2.10.1.1). Genes: E3T51_13115 (A0A4R9BM10)
  adenylyl-molybdopterin + molybdate = Mo-molybdopterin + AMP + H(+) [RHEA:35047]
Member: GTP 3',8-cyclase (EC 4.1.99.22). Genes: moaA (E3T51_16405, A0A4R9BJN9)
  GTP + AH2 + S-adenosyl-L-methionine = (8S)-3',8-cyclo-7,8-dihydroguanosine 5'-triphosphate + 5'-deoxyadenosine + L-methionine + A + H(+) [RHEA:49576]
Member: cyclic pyranopterin monophosphate synthase (EC 4.6.1.17). Genes: moaC (E3T51_13110, A0A4R9BL44)
  (8S)-3',8-cyclo-7,8-dihydroguanosine 5'-triphosphate = cyclic pyranopterin phosphate + diphosphate [RHEA:49580]
Other members. Genes: E3T51_13085 (A0A4V3IWL5)
